Gut microbiome atlas model msp_1786, a genome-scale metabolic model of unclassified Leptotrichia (metagenomic species pangenome msp_1786): subsystems with one or two reactions
The model file names no subsystems; reactions are grouped by the subsystem or pathway that their identifiers have in BiGG, VMH, KEGG or MetaCyc, so a group may be only a fragment of its pathway.

(aminomethyl)phosphonate degradation
1. Pyrophosphate phosphohydrolase, EC 3.6.1.1
   H2O + PPi → 2 Phosphate + 2 H+  (cytosol)

pyruvate fermentation to acetate and lactate I
1. pyruvate:NAD+ 2-oxidoreductase (CoA-acetylating), EC 1.2.4.1, 1.8.1.4, 2.3.1.12, 1.2.1.51
   NAD + CoA + Pyruvate → NADH + CO2 + Acetyl-CoA  (cytosol)

Taurine and hypotaurine metabolism
1. Acetyl-CoA:orthophosphate acetyltransferase, EC 2.3.1.8
   Phosphate + Acetyl-CoA + H+ ⇌ CoA + Acetylphosphate  (cytosol)
2. ATP:acetate phosphotransferase, EC 2.7.2.1, 2.7.2.15
   ADP + Acetylphosphate → ATP + Acetate + H+  (cytosol)

superoxide radicals degradation
1. Superoxide:superoxide oxidoreductase, EC 1.15.1.1
   2 O2- → O2 + H2O2  (cytosol)

Pentose and glucuronate interconversions
1. UTP:alpha-D-glucose-1-phosphate uridylyltransferase, EC 2.7.7.9
   UTP + Glucose-1-phosphate ⇌ PPi + UDP-glucose  (cytosol)
2. D-xylose:NADP+ 1-oxidoreductase, EC 1.1.1.179
   NADP + Xylose ⇌ NADPH + H+ + D-Xylonolactone  (cytosol)

D-Alanine metabolism
1. L-Alanine racemase, EC 5.1.1.1
   L-Alanine ⇌ D-Alanine  (cytosol)
2. D-AlanineD-Alanine ligase (ADP-forming), EC 6.3.2.4
   ATP + 2 D-Alanine → ADP + Phosphate + H+ + Ala-Ala  (cytosol)

L-proline biosynthesis II (from arginine)
1. L-Citrulline N5-carbamoyldihydrolase, EC 3.5.1.20
   H2O + 2 H+ + Citrulline → CO2 + NH3 + Ornithine  (cytosol)

Ubiquinone and other terpenoid-quinone biosynthesis
1. L-Tyrosine:2-oxoglutarate aminotransferase, EC 2.6.1.1, 2.6.1.1, 2.6.1.9, 2.6.1.5, 2.6.1.57, 2.6.1.9
   2-Oxoglutarate + L-Tyrosine ⇌ L-Glutamate + p-hydroxyphenylpyruvate  (cytosol)
2. Hydroxybenzoate octaprenyltransferase, EC 2.5.1.-
   4-Hydroxybenzoate + Farnesylfarnesylgeraniol → PPi + 3-Octaprenyl-4-hydroxybenzoate  (cytosol)

Methane metabolism
1. ATP:D-fructose-6-phosphate 1-phosphotransferase, EC 2.7.1.11
   ATP + D-fructose-6-phosphate → ADP + D-fructose-1,6-bisphosphate  (cytosol)
2. D-Fructose-1,6-bisphosphate D-glyceraldehyde-3-phosphate-lyase, EC 4.1.2.13
   D-fructose-1,6-bisphosphate ⇌ Glycerone-phosphate + Glyceraldehyde3-phosphate  (cytosol)

beta-alanine biosynthesis II
1. Propanoate:CoA ligase (AMP-forming), EC 6.2.1.17, 6.2.1.1
   ATP + CoA + H+ + Propionate → PPi + AMP + Propionyl-CoA  (cytosol)

glycerol degradation V
1. Phosphoenolpyruvate:glycerone phosphotransferase, EC 2.7.1.121
   Phosphoenolpyruvate + Glycerone → Pyruvate + Glycerone-phosphate  (cytosol)

Carbon fixation in photosynthetic organisms
1. D-Fructose 6-phosphate:D-glyceraldehyde-3-phosphate glycolaldehyde, EC 2.2.1.1
   D-fructose-6-phosphate + Glyceraldehyde3-phosphate ⇌ D-Xylulose5-phosphate + D-Erythrose4-phosphate  (cytosol)
2. Sedoheptulose 1,7-bisphosphate D-glyceraldehyde-3-phosphate-lyase, EC 4.1.2.13
   Sedoheptulose 1,7-bisphosphate ⇌ Glycerone-phosphate + D-Erythrose4-phosphate  (cytosol)

Aminobenzoate degradation
1. Benzoyl phosphate phosphohydrolase, EC 3.6.1.7
   H2O + Benzoyl phosphate → Phosphate + 2 H+ + Benzoate  (cytosol)
2. NADPH:p-benzoquinone oxidoreductase, EC 1.6.5.6, 1.6.5.2
   NADPH + H+ + Chinone → NADP + Quinol  (cytosol)

superpathway of (Kdo)2-lipid A biosynthesis
1. D-Arabinose-5-phosphate ketol-isomerase, EC 5.3.1.13
   D-Arabinose5-phosphate ⇌ D-Ribulose5-phosphate  (cytosol)

succinoglycan biosynthesis
1. UDP galactose:undecaprenyl-phosphate galactose phosphotransferase, EC 2.7.8.6
   UDP-galactose + Undecaprenylphosphate ⇌ UMP + alpha-D-Galactosyl-diphosphoundecaprenol  (cytosol)

sedoheptulose bisphosphate bypass
1. ATP:Sedoheptulose 7-phosphate 1-phosphotransferase, EC 2.7.1.11
   ATP + Sedoheptulose7-phosphate → ADP + Sedoheptulose 1,7-bisphosphate  (cytosol)

Synthesis and degradation of ketone bodies
1. (S)-3-Hydroxy-3-methylglutaryl-CoA acetoacetyl-CoA-lyase, EC 2.3.3.10, 4.1.3.5
   H2O + Acetyl-CoA + Acetoacetyl-CoA → CoA + H+ + HMG-CoA  (cytosol)

Retinol metabolism
1. Retinol:NAD+ oxidoreductase, EC 1.1.1.105, 1.1.1.1
   NADH + H+ + Retinal → NAD + Retinol  (cytosol)

L-lysine biosynthesis I
1. L-Aspartate-4-semialdehyde hydro-lyase (adding pyruvate and, EC 4.2.1.52
   Pyruvate + L-Aspartate4-semialdehyde → 2 H2O + H+ + Dihydrodipicolinate  (cytosol)

Tyrosine metabolism
1. 4-Hydroxyphenylacetate:CoA ligase (AMP-forming), EC 6.2.1.30, 6.2.1.-
   ATP + CoA + H+ + 4-Hydroxyphenylacetate → PPi + AMP + 4-Hydroxyphenylacetyl-CoA  (cytosol)
2. 3,4-Dihydroxyphenylethyleneglycol:NAD+ oxidoreductase, EC 1.1.1.1
   NADH + H+ + 3,4-Dihydroxymandelaldehyde → NAD + 3,4-Dihydroxyphenylethyleneglycol  (cytosol)

methylglyoxal degradation VI
1. (R)-Propane-1,2-diol:NAD+ oxidoreductase, EC 1.1.1.77
   NADH + H+ + D-Lactaldehyde → NAD + (R)-1,2-Propanediol  (cytosol)

Tryptophan metabolism
1. Indole-3-acetamide amidohydrolase, EC 3.5.1.4
   H2O + Indole-3-acetamide → NH3 + Indoleacetate  (cytosol)

superpathway of seleno-compound metabolism
1. O3-Acetyl-L-serine acetate-lyase (adding hydrogen sulfide), EC 2.5.1.47
   O-Acetyl-L-serine + Selenide ⇌ Acetate + H+ + Selenocysteine  (cytosol)

Caprolactam degradation
1. epsilon-Caprolactone lactonohydrolase, EC 3.1.1.17
   H2O + 2-Oxepanone → H+ + 6-Hydroxyhexanoate  (cytosol)

Sphingolipid metabolism
1. Acylneuraminyl hydrolase, EC 3.2.1.18
   H2O + GM4 → Neu5Ac + Cerebroside  (cytosol)

D-Arginine and D-ornithine metabolism
1. D-threo-2,4-diaminopentanoate:NADP+ oxidoreductase(phosphorylating), EC 1.2.1.12, 1.4.1.12
   H2O + NADP + 2,4-Diaminopentanoate ⇌ NADPH + NH3 + H+ + 2-Amino-4-oxopentanoate  (cytosol)

Chlorocyclohexane and chlorobenzene degradation
1. Chloroacetic acid halidohydrolase, EC 3.8.1.2, 3.8.1.3
   H2O + Chloroacetic acid ⇌ H+ + Cl- + Glycolate  (cytosol)

Butirosin and neomycin biosynthesis
1. FMNH2:NAD+ oxidoreductase, EC 1.5.1.29
   NADH + FMN + H+ → NAD + FMNH2  (cytosol)
2. FMNH2:NADP+ oxidoreductase, EC 1.5.1.29
   NADPH + FMN + H+ → NADP + FMNH2  (cytosol)

Phenylpropanoid biosynthesis
1. S-adenosyl-L-methionine:caffeoyl-CoA 3-O-methyltransferase, EC 2.1.1.104
   S-Adenosyl-L-methionine + 5-Hydroxyferuloyl-CoA ⇌ S-Adenosyl-homocysteine + H+ + Sinapoyl-CoA  (cytosol)

Biosynthesis of ansamycins
1. sedoheptulose-7-phosphate:D-glyceraldehyde-3-phosphate, EC 2.2.1.1
   ribose-5-phosphate + Aminofructose 6-phosphate → Sedoheptulose7-phosphate + Iminoerythrose 4-phosphate  (cytosol)

Biosynthesis of siderophore group nonribosomal peptides
1. rxn04454, EC 4.1.99.-
   Isochorismate → Pyruvate + SALC  (cytosol)

Bisphenol degradation
1. aryl-ester hydrolase, EC 3.1.1.2
   Acetate + Quinol → H2O + 4-Hydroxyphenylacetate  (cytosol)

Naphthalene degradation
1. alcohol:NAD+ oxidoreductase, EC 1.1.1.1
   NADH + H+ + 1-Naphthaldehyde → NAD + 1-Naphthalenemethanol  (cytosol)
2. alcohol:NAD+ oxidoreductase, EC 1.1.1.1
   NADH + H+ + 2-Naphthaldehyde → NAD + (2-Naphthyl)methanol  (cytosol)

superpathway of purine nucleotides de novo biosynthesis II
1. glycinamide ribonucleotide transformylase, EC 2.1.2.-
   ATP + Formate + GAR → ADP + Phosphate + H+ + N-Formyl-GAR  (cytosol)

Metabolism of xenobiotics by cytochrome P450
1. 1,2-Dihydronaphthalene-1,2-diol dehydrogenase, EC 1.3.1.20
   NADP + 1,2-Dihydronaphthalene-1,2-diol → NADPH + H+ + 1,2-Naphthalenediol  (cytosol)
2. Trichloroethanol:NAD+ oxidoreductase, EC 1.1.1.1
   NADH + H+ + Chloral hydrate → H2O + NAD + Trichloroethanol  (cytosol)

adenosylcobalamin biosynthesis II (aerobic)
1. S-adenosyl-L-methionine:precorrin-1 C-methyltransferase, EC 2.1.1.107
   S-Adenosyl-homocysteine + H+ + Precorrin 2 → S-Adenosyl-L-methionine + Precorrin 1  (cytosol)
2. S-adenosyl-L-methionine:uroporphyrinogen-III C-methyltransferase, EC 2.1.1.107
   S-Adenosyl-homocysteine + H+ + Precorrin 1 → S-Adenosyl-L-methionine + UroporphyrinogenIII  (cytosol)

tetrahydropteridine recycling
1. 5,6,7,8-tetrahydropteridine:NADH+ oxidoreductase, EC 1.5.1.34
   NAD + Tetrahydropteridine → NADH + H+ + Dihydropteridine  (cytosol)
2. 5,6,7,8-tetrahydropteridine:NADPH+ oxidoreductase, EC 1.5.1.34
   NADP + Tetrahydropteridine → NADPH + H+ + Dihydropteridine  (cytosol)

long-chain fatty acid activation
1. fatty-acid--CoA ligase (tetradecanoate), EC 6.2.1.3
   ATP + CoA + H+ + Myristic acid → PPi + AMP + Myristoyl-CoA  (cytosol)

Fatty Acid Degradation
1. primary_alcohol:NAD+ oxidoreductase, EC 1.1.1.1, 1.1.1.71
   NADH + H+ + RCHO → NAD + 1-Alcohol  (cytosol)

hydrogen oxidation II (aerobic, NAD)
1. Hydrogen:NAD+ oxidoreductase, EC 1.12.1.2
   NAD + H2 → NADH + H+  (cytosol)

S-adenosyl-L-methionine cycle I
1. S-(5-deoxy-D-ribos-5-yl)-L-homocysteine homocysteine-lyase, EC 4.4.1.21
   S-Ribosylhomocysteine → Homocysteine + 4-5-dihydroxy-2-3-pentanedione  (cytosol)

Glycerophospholipid metabolism
1. CTP:phosphatidate cytidyltransferase, EC 2.7.7.41
   CTP + 1,2-diacyl-sn-glycerol 3-phosphate ⇌ PPi + CDP-diacylglycerol  (cytosol)
2. cardiolipin synthase, EC 2.7.8.-
   2 Phosphatidylglycerol ⇌ Glycerol + Cardiolipin  (cytosol)

Ether lipid metabolism
1. Acetyl-CoA:1-alkyl-sn-glycero-3-phosphate 2-O-acetyltransferase, EC 2.3.1.51
   Acyl-CoA + 1-Alkyl-sn-glycero-3-phosphate → CoA + 2-Acyl-1-alkyl-sn-glycero-3-phosphate  (cytosol)

Glycosphingolipid biosynthesis - ganglio series
1. N-Acetyl-D-galactosaminyl-(N-acetylneuraminyl)-D-galactosyl-D-, EC 3.2.1.52
   H2O + GM2 → N-Acetyl-D-chondrosamine + GM3  (cytosol)

hydrogen oxidation III (anaerobic, NADP)
1. hydrogen:NADP+ oxidoreductase, EC 1.12.1.2
   NADP + H2 → NADPH + H+  (cytosol)

UREA CYCLE
1. rxn07456, EC 6.3.5.5
   2 ATP + NH3 + H2CO3 → 2 ADP + Phosphate + H+ + Carbamoylphosphate  (cytosol)

Biosynthesis of unsaturated fatty acids
1. rxn07573, EC 1.1.1.-
   NADPH + H+ + 3-Oxostearoyl-CoA → NADP + 3-Hydroxystearoyl-CoA  (cytosol)

Lipoic acid metabolism
1. ATP:lipoate adenylyltransferase, EC 2.7.7.63
   ATP + H+ + Lipoate ⇌ PPi + Lipoyl-AMP  (cytosol)
2. rxn07585, EC 2.7.7.63
   Lipoyl-AMP + Apoprotein → AMP + H+ + Protein N6-(lipoyl)lysine  (cytosol)

superpathway of cytosolic glycolysis (plants), pyruvate dehydrogenase and TCA cycle
1. 2-Oxogluterate dehydrogenase, EC 1.2.4.2, 1.8.1.4, 2.3.1.61
   NAD + CoA + 2-Oxoglutarate → NADH + CO2 + Succinyl-CoA  (cytosol)

superpathway of fatty acid biosynthesis II (plant)
1. enoyl-[acyl-carrier-protein] reductase (NADH) (n-C16:0), EC 1.3.1.9
   NADH + H+ + (2E)-Hexadecenoyl-[acp] → NAD + Palmitoyl-ACP  (cytosol)

superpathway of branched chain amino acid biosynthesis
1. ketol-acid reductoisomerase (2-Acetolactate), EC 1.1.1.86
   NADPH + H+ + 2-Aceto-2-hydroxybutanoate → NADP + 2,3-Dihydroxy-3-methylvalerate  (cytosol)

spermine and spermidine degradation I
1. Spermidine acetyltransferase, EC 2.3.1.57
   Acetyl-CoA + Spermidine → CoA + H+ + N1-Acetylspermidine  (cytosol)

superpathway of phospholipid biosynthesis I (bacteria)
1. stearoyl-glycerol-3-phosphate O-acyltransferase, EC 2.3.1.15
   Glycerol-3-phosphate + strcoa → CoA + 1-octadecanoyl-sn-glycerol 3-phosphate  (cytosol)

Phosphonate and phosphinate metabolism
1. acetyl-CoA:demethylphosphinothricin N-acetyltransferase, EC 2.3.1.-, 2.3.1.183
   Acetyl-CoA + Demethylphosphinothricin ⇌ CoA + N-Adpt  (cytosol)

Chloroalkane and chloroalkene degradation
1. trans-3-Chloro-2-propene-1-ol:NAD+ oxidoreductase, EC 1.1.1.1
   NAD + trans-3-Chloro-2-propene-1-ol ⇌ NADH + H+ + 3-Chloroallyl aldehyde  (cytosol)
2. cis-3-Chloro-2-propene-1-ol:NAD+ oxidoreductase, EC 1.1.1.1
   NAD + cis-3-Chloro-2-propene-1-ol ⇌ NADH + H+ + cis-3-Chloroallyl aldehyde  (cytosol)

Limonene and pinene degradation
1. 4-isopropenyl-7-methyloxepan-2-one lactonohydrolase, EC 3.1.1.83
   H2O + (4S,7R)-4-Isopropenyl-7-methyl-2-oxo-oxepanone → (3S)-6-Hydroxy-3-isopropenyl-heptanoate  (cytosol)

ATP biosynthesis
1. ATP synthase (four protons for one ATP) (periplasm), EC 3.6.3.14, 7.1.2.2
   ADP [cytosol] + Phosphate [cytosol] + 4 H+ [extracellularC] → H2O [cytosol] + ATP [cytosol] + 3 H+ [cytosol]

L-leucine degradation I
1. 4-Methyl-2-oxopentanoate:NAD+ oxidoreductase, EC 1.2.1.25
   ADP + Phosphate + Isovaleryl-CoA → ATP + CoA + Isovaleric acid  (cytosol)